UDP-alpha-D-glucuronate biosynthesis in Acinetobacter baumannii

Class: Nucleotide-sugar biosynthesis. Proteins placed by automatic annotation (unreviewed entries).

Sub-pathway: UDP-alpha-D-glucuronate from UDP-alpha-D-glucose
Step 1 of 1: UDP-glucose 6-dehydrogenase (EC 1.1.1.22). Genes: ugd4 (V5RC13)
  UDP-alpha-D-glucose + 2 NAD(+) + H2O = UDP-alpha-D-glucuronate + 2 NADH + 3 H(+) [RHEA:23596]
